MapMan bin: RNA processing > pre-mRNA splicing > U12-type-intron-specific minor spliceosome > U11 small nuclear ribonucleoprotein particle (snRNP)
Species: Sequoiadendron giganteum
Database: MapMan bin assignment (PLAZA 5.0)
Identifier: 16.2.4.1
Parent bin: RNA processing > pre-mRNA splicing > U12-type-intron-specific minor spliceosome
Child terms with annotated genes: RNA processing > pre-mRNA splicing > U12-type-intron-specific minor spliceosome > U11 small nuclear ribonucleoprotein particle (snRNP) > protein factor (U11-35K) (1); RNA processing > pre-mRNA splicing > U12-type-intron-specific minor spliceosome > U11 small nuclear ribonucleoprotein particle (snRNP) > protein factor (U11-48K) (1)

RNA processing > pre-mRNA splicing > U12-type-intron-specific minor spliceosome > U11 small nuclear ribonucleoprotein particle (snRNP) > protein factor (U11-35K) (1):
SEGI_04703

RNA processing > pre-mRNA splicing > U12-type-intron-specific minor spliceosome > U11 small nuclear ribonucleoprotein particle (snRNP) > protein factor (U11-48K) (1):
SEGI_40887
